S-adenosyl-L-methionine biosynthesis in Trichinella zimbabwensis

Class: Amino-acid biosynthesis. Proteins placed by automatic annotation (unreviewed entries).

Sub-pathway: S-adenosyl-L-methionine from L-methionine
Step 1 of 1: methionine adenosyltransferase (EC 2.5.1.6). Genes: sams-4 (T11_11848, A0A0V1GY65)
  L-methionine + ATP + H2O = S-adenosyl-L-methionine + phosphate + diphosphate [RHEA:21080]
